Methionine salvage pathway

Organism: Schizosaccharomyces pombe
Source: Reactome R-SPO-1237112; GO: L-methionine salvage (GO:0071267)

Inferred computationally, by protein orthology, from the curated human pathway; names of forms and residue numbers follow that pathway's proteins.

Parent pathway: Sulfur amino acid metabolism

References, PMID: 19946895, 18625006

Steps, following the curated links (steps without a link are placed after those that make their inputs):

Step 1. MTA is cleaved and phosphorylated
Equation: Pi + MTAD → Ade + MTRIBP
Takes place in: cytosol
Catalysed by: MTAP trimer, S-methyl-5-thioadenosine phosphorylase activity (EC 2.4.2.28)
Where:
  MTAD = 5'-S-methyl-5'-thioadenosine
  Ade = adenine
  MTRIBP = S-methyl-5-thio-alpha-D-ribose 1-phosphate(2-)
  MTAP trimer = complex of 3 MTAP (SPAC16C9.02c)
References, PMID: 22464254, 3091600, 6785752
Follows, from another pathway: Putrescine + dc-Adenosyl methionine => Spermidine + 5'-methylthioadenosine (in Metabolism of polyamines)
Followed by: step 2

Step 2. Methylthio-ribose-P => Methylthio-ribulose-P
Equation: MTRIBP → MTRIBUP
Takes place in: cytosol
Catalysed by: MRI1, S-methyl-5-thioribose-1-phosphate isomerase activity (EC 5.3.1.23)
Where:
  MTRIBUP = S-methyl-5-thio-D-ribulose 1-phosphate(2-)
References, PMID: 19620624

Step 3. Methylthio-ribulose-P => Methylthio-ribose-P
Equation: MTRIBUP → MTRIBP
Takes place in: cytosol
Catalysed by: MRI1, S-methyl-5-thioribose-1-phosphate isomerase activity (EC 5.3.1.23)
References, PMID: 19620624

Step 4. Acireductone is created
Equation: H2O + 2,3-DMPP → Pi + Acireductone
Takes place in: cytosol
Catalysed by: E1:Mg++, acireductone synthase activity (EC 3.1.3.77)
Where:
  2,3-DMPP = 5-(methylsulfanyl)-2,3-dioxopentyl phosphate(2-)
  Acireductone = 1,2-dihydroxy-5-(methylthio)pent-1-en-3-one
  E1:Mg++ = complex of Mg2+, ENOPH1 (utr4)
References, PMID: 15843022
Followed by: step 5

Step 5. Acireductone is oxidized to MOB
Equation: O2 + Acireductone → 2 H+ + 4MTOBUTA + HCOOH
Takes place in: cytosol
Catalysed by: ARD:Fe++, acireductone dioxygenase [iron(II)-requiring] activity (EC 1.13.11.54)
Where:
  4MTOBUTA = 4-methylthio-2-oxobutanoate
  HCOOH = formate
  ARD:Fe++ = complex of ADI1, Fe2+
References, PMID: 17786183

Genes (4): SPAC16C9.02c, adi1, mri1, utr4